A KEGG organism pathway
Organism: Microbulbifer bruguierae (Prokaryotes > Bacteria > other Gammaproteobacteria > Microbulbifer)
The steps and any description are KEGG's general ones. This genome's genes are matched to them by orthology.

Reactions
5-Oxopentanoate <=> Glutarate. 5-Oxopentanoate + NAD+ + H2O <=> Glutarate + NADH + H+ (R02401, EC 1.2.1.20). Catalysed by succinate-semialdehyde dehydrogenase / glutarate-semialdehyde dehydrogenase: PVT68_13295, PVT68_02580, PVT68_06310.
Glutarate => Glutaryl-CoA. Glutarate + Succinyl-CoA <=> Glutaryl-CoA + Succinate (R13035, EC 2.8.3.-). Catalysed by glutaryl-CoA transferase: PVT68_16160, PVT68_01245.
Glutaryl-CoA => Crotonoyl-CoA. Glutaryl-CoA + Electron-transferring flavoprotein <=> Crotonoyl-CoA + Reduced electron-transferring flavoprotein + CO2 (R02488, EC 1.3.8.6). Catalysed by glutaryl-CoA dehydrogenase: PVT68_01195.
Crotonoyl-CoA => (S)-3-Hydroxybutanoyl-CoA. (S)-3-Hydroxybutanoyl-CoA <=> Crotonoyl-CoA + H2O (R03026, EC 4.2.1.17). Catalysed by 3-hydroxyacyl-CoA dehydrogenase / enoyl-CoA hydratase / 3-hydroxybutyryl-CoA epimerase: PVT68_03870; 3-hydroxyacyl-CoA dehydrogenase / enoyl-CoA hydratase / 3-hydroxybutyryl-CoA epimerase / enoyl-CoA isomerase: fadB (PVT68_03530).
(S)-3-Hydroxybutanoyl-CoA <=> Acetoacetyl-CoA. (S)-3-Hydroxybutanoyl-CoA + NAD+ <=> Acetoacetyl-CoA + NADH + H+ (R01975, EC 1.1.1.35). Catalysed by 3-hydroxyacyl-CoA dehydrogenase / enoyl-CoA hydratase / 3-hydroxybutyryl-CoA epimerase: PVT68_03870; 3-hydroxyacyl-CoA dehydrogenase / enoyl-CoA hydratase / 3-hydroxybutyryl-CoA epimerase / enoyl-CoA isomerase: fadB.
Acetoacetyl-CoA => Acetyl-CoA. 2 Acetyl-CoA <=> CoA + Acetoacetyl-CoA (R00238, EC 2.3.1.9). Catalysed by acetyl-CoA C-acetyltransferase: PVT68_17505, PVT68_03875, PVT68_06565.
(R)-2-Hydroxyglutarate <=> 2-Oxoglutarate (R13036, EC 1.1.-.-). Catalysed by (R)-2-hydroxyglutarate dehydrogenase: PVT68_07255.
[Dihydrolipoyllysine-residue succinyltransferase] S-glutaryldihydrolipoyllysine => Glutaryl-CoA. Glutaryl-CoA + Enzyme N6-(dihydrolipoyl)lysine <=> CoA + [Dihydrolipoyllysine-residue succinyltransferase] S-glutaryldihydrolipoyllysine (R02571, EC 2.3.1.61). Catalysed by 2-oxoglutarate dehydrogenase E2 component (dihydrolipoamide succinyltransferase): odhB (PVT68_17380).
Enzyme N6-(dihydrolipoyl)lysine => Enzyme N6-(lipoyl)lysine. Enzyme N6-(dihydrolipoyl)lysine + NAD+ <=> Enzyme N6-(lipoyl)lysine + NADH + H+ (R07618, EC 1.8.1.4). Catalysed by dihydrolipoyl dehydrogenase: lpdA (PVT68_17385).
4-Trimethylammoniobutanal => 4-Trimethylammoniobutanoate. 4-Trimethylammoniobutanal + NAD+ + H2O <=> 4-Trimethylammoniobutanoate + NADH + H+ (R03283, EC 1.2.1.3). Catalysed by aldehyde dehydrogenase (NAD+): PVT68_05735, PVT68_11140.

This pathway is Lysine degradation - Microbulbifer bruguierae.
KEGG pathway mbrg00310
Class: Metabolism > Amino acid metabolism
